UDP-alpha-D-glucuronate biosynthesis in Sinorhizobium americanum

Class: Nucleotide-sugar biosynthesis. Proteins placed by automatic annotation (unreviewed entries).

Sub-pathway: UDP-alpha-D-glucuronate from UDP-alpha-D-glucose
Step 1 of 1: UDP-glucose 6-dehydrogenase (EC 1.1.1.22). Genes: rkpK (SAMCFNEI73_Ch1149, A0A1L3LK52)
  UDP-alpha-D-glucose + 2 NAD(+) + H2O = UDP-alpha-D-glucuronate + 2 NADH + 3 H(+) [RHEA:23596]
